Lipid IV(A) biosynthesis in Leptospira weilii serovar Ranarum str. ICFT

Class: Glycolipid biosynthesis. Proteins placed by automatic annotation (unreviewed entries).

Sub-pathway: lipid IV(A) from (3R)-3-hydroxytetradecanoyl-[acyl-carrier-protein] and UDP-N-acetyl-alpha-D-glucosamine
Step 2 of 6: UDP-3-O-acyl-N-acetylglucosamine deacetylase (EC 3.5.1.108). Genes: lpxC (LEP1GSC060_0971, N1WPI0)
  a UDP-3-O-[(3R)-3-hydroxyacyl]-N-acetyl-alpha-D-glucosamine + H2O = a UDP-3-O-[(3R)-3-hydroxyacyl]-alpha-D-glucosamine + acetate [RHEA:67816]
Step 6 of 6: tetraacyldisaccharide 4'-kinase (EC 2.7.1.130). Genes: lpxK (LEP1GSC060_2588, N1WQB5)
  a lipid A disaccharide + ATP = a lipid IVA + ADP + H(+) [RHEA:67840]
